Starch and sucrose metabolism in Caldicellulosiruptor saccharolyticus DSM 8903
Subsystem of EMBL GEMs Caldicellulosiruptor saccharolyticus DSM 8903, a genome-scale metabolic model of Caldicellulosiruptor saccharolyticus DSM 8903. It holds 3 reactions and 4 genes.
The model file names no subsystems; reactions are grouped by the subsystem or pathway that their identifiers have in BiGG, VMH, KEGG or MetaCyc, so a group may be only a fragment of its pathway.

- H2O + Cellobiose → 2 D-Glucose in the cytosol. Beta-glucosidase (EC 3.2.1.74), encoded by WP_011916159.1 or WP_011916660.1.
- H2O + Maltose → 2 D-Glucose in the cytosol. Alpha glucosidase (EC 3.2.1.20), encoded by WP_011917927.1.
- Maltose + Phosphate → D-Glucose + Beta D Glucose 1 phosphate in the cytosol. Maltose phosphorylase (EC 2.4.1.8), encoded by WP_011916035.1.

Genes: WP_011916159.1, WP_011916660.1, WP_011917927.1, WP_011916035.1